Lus10036652.g targets
Linum usitatissimum, PlantRegMap

Method: promoter motif matches that lie in conserved elements or pass the FunTFBS conservation filter

Targets with a functional binding site (FunTFBS) (7):
Lus10005199.g, Lus10006178.g, Lus10012044.g, Lus10015913.g, Lus10022393.g, Lus10033572.g, Lus10041209.g
